A KEGG organism pathway
Organism: Dehalogenimonas etheniformans (Prokaryotes > Bacteria > Chloroflexota > Dehalogenimonas)
Derived from the reference map by orthology, which does not show that the pathway is active here.
Only part of this genome's gene assignments is listed here.

Reactions
Acetyl-[acyl-carrier protein] + Malonyl-[acyl-carrier protein] => Acetoacetyl-[acp]. Acetyl-[acyl-carrier protein] + Malonyl-[acyl-carrier protein] <=> Acetoacetyl-[acp] + CO2 + Acyl-carrier protein (R04355, EC 2.3.1.179). Catalysed by 3-oxoacyl-[acyl-carrier-protein] synthase II: fabF (HX448_07040).
Acetoacetyl-[acp] <=> (3R)-3-Hydroxybutanoyl-[acyl-carrier protein]. (3R)-3-Hydroxybutanoyl-[acyl-carrier protein] + NADP+ <=> Acetoacetyl-[acp] + NADPH + H+ (R04533, EC 1.1.1.100). Catalysed by 3-oxoacyl-[acyl-carrier protein] reductase: fabG (HX448_08235).
Butyryl-[acp] + Malonyl-[acyl-carrier protein] => 3-Oxohexanoyl-[acp]. Butyryl-[acp] + Malonyl-[acyl-carrier protein] <=> 3-Oxohexanoyl-[acp] + CO2 + Acyl-carrier protein (R04952, EC 2.3.1.179). Catalysed by 3-oxoacyl-[acyl-carrier-protein] synthase II: fabF.
3-Oxohexanoyl-[acp] <=> (3R)-3-Hydroxyhexanoyl-[acyl-carrier protein]. (3R)-3-Hydroxyhexanoyl-[acyl-carrier protein] + NADP+ <=> 3-Oxohexanoyl-[acp] + NADPH + H+ (R04953, EC 1.1.1.100). Catalysed by 3-oxoacyl-[acyl-carrier protein] reductase: fabG.
Hexanoyl-[acp] + Malonyl-[acyl-carrier protein] => 3-Oxooctanoyl-[acp]. Hexanoyl-[acp] + Malonyl-[acyl-carrier protein] <=> 3-Oxooctanoyl-[acp] + CO2 + Acyl-carrier protein (R04957, EC 2.3.1.179). Catalysed by 3-oxoacyl-[acyl-carrier-protein] synthase II: fabF.
3-Oxooctanoyl-[acp] <=> (3R)-3-Hydroxyoctanoyl-[acyl-carrier protein]. (3R)-3-Hydroxyoctanoyl-[acyl-carrier protein] + NADP+ <=> 3-Oxooctanoyl-[acp] + NADPH + H+ (R04536, EC 1.1.1.100). Catalysed by 3-oxoacyl-[acyl-carrier protein] reductase: fabG.
Octanoyl-[acp] + Malonyl-[acyl-carrier protein] => 3-Oxodecanoyl-[acp]. Octanoyl-[acp] + Malonyl-[acyl-carrier protein] <=> 3-Oxodecanoyl-[acp] + CO2 + Acyl-carrier protein (R04960, EC 2.3.1.179). Catalysed by 3-oxoacyl-[acyl-carrier-protein] synthase II: fabF.
3-Oxodecanoyl-[acp] <=> (3R)-3-Hydroxydecanoyl-[acyl-carrier protein]. (3R)-3-Hydroxydecanoyl-[acyl-carrier protein] + NADP+ <=> 3-Oxodecanoyl-[acp] + NADPH (R04534, EC 1.1.1.100). Catalysed by 3-oxoacyl-[acyl-carrier protein] reductase: fabG.
Decanoyl-[acp] + Malonyl-[acyl-carrier protein] => 3-Oxododecanoyl-[acp]. Decanoyl-[acp] + Malonyl-[acyl-carrier protein] <=> 3-Oxododecanoyl-[acp] + CO2 + Acyl-carrier protein (R04963, EC 2.3.1.179). Catalysed by 3-oxoacyl-[acyl-carrier-protein] synthase II: fabF.
3-Oxododecanoyl-[acp] <=> (3R)-3-Hydroxydodecanoyl-[acyl-carrier protein]. (3R)-3-Hydroxydodecanoyl-[acyl-carrier protein] + NADP+ <=> 3-Oxododecanoyl-[acp] + NADPH + H+ (R04964, EC 1.1.1.100). Catalysed by 3-oxoacyl-[acyl-carrier protein] reductase: fabG.
Dodecanoyl-[acyl-carrier protein] + Malonyl-[acyl-carrier protein] => 3-Oxotetradecanoyl-[acp]. Dodecanoyl-[acyl-carrier protein] + Malonyl-[acyl-carrier protein] <=> 3-Oxotetradecanoyl-[acp] + CO2 + Acyl-carrier protein (R04726, EC 2.3.1.179). Catalysed by 3-oxoacyl-[acyl-carrier-protein] synthase II: fabF.
3-Oxotetradecanoyl-[acp] <=> (3R)-3-Hydroxytetradecanoyl-[acyl-carrier protein]. (3R)-3-Hydroxytetradecanoyl-[acyl-carrier protein] + NADP+ <=> 3-Oxotetradecanoyl-[acp] + NADPH + H+ (R04566, EC 1.1.1.100). Catalysed by 3-oxoacyl-[acyl-carrier protein] reductase: fabG.
Tetradecanoyl-[acp] + Malonyl-[acyl-carrier protein] => 3-Oxohexadecanoyl-[acp]. Tetradecanoyl-[acp] + Malonyl-[acyl-carrier protein] <=> 3-Oxohexadecanoyl-[acp] + CO2 + Acyl-carrier protein (R04968, EC 2.3.1.179). Catalysed by 3-oxoacyl-[acyl-carrier-protein] synthase II: fabF.
3-Oxohexadecanoyl-[acp] <=> (3R)-3-Hydroxypalmitoyl-[acyl-carrier protein]. (3R)-3-Hydroxypalmitoyl-[acyl-carrier protein] + NADP+ <=> 3-Oxohexadecanoyl-[acp] + NADPH + H+ (R04543, EC 1.1.1.100). Catalysed by 3-oxoacyl-[acyl-carrier protein] reductase: fabG.
Malonyl-CoA => Malonyl-[acyl-carrier protein]. Malonyl-CoA + Acyl-carrier protein <=> CoA + Malonyl-[acyl-carrier protein] (R01626, EC 2.3.1.39). Catalysed by [acyl-carrier-protein] S-malonyltransferase: fabD (HX448_08230).
Hexadecanoic acid => Palmitoyl-CoA. ATP + Hexadecanoic acid + CoA <=> AMP + Palmitoyl-CoA + Diphosphate (R01280, EC 6.2.1.3). Catalysed by long-chain-fatty-acid---CoA ligase: HX448_06740, HX448_06755.
Acyl-[acyl-carrier protein] + Malonyl-[acyl-carrier protein] => 3-Oxoacyl-[acyl-carrier protein]. Acyl-[acyl-carrier protein] + Malonyl-[acyl-carrier protein] <=> 3-Oxoacyl-[acyl-carrier protein] + CO2 + Acyl-carrier protein (R02768, EC 2.3.1.179). Catalysed by 3-oxoacyl-[acyl-carrier-protein] synthase II: fabF.
3-Oxoacyl-[acyl-carrier protein] <=> (3R)-3-Hydroxyacyl-[acyl-carrier protein]. (3R)-3-Hydroxyacyl-[acyl-carrier protein] + NADP+ <=> 3-Oxoacyl-[acyl-carrier protein] + NADPH + H+ (R02767, EC 1.1.1.100). Catalysed by 3-oxoacyl-[acyl-carrier protein] reductase: fabG.
Hexadecanoyl-[acp] + Malonyl-[acyl-carrier protein] => 3-Oxostearoyl-[acp]. Hexadecanoyl-[acp] + Malonyl-[acyl-carrier protein] <=> 3-Oxostearoyl-[acp] + Acyl-carrier protein + CO2 (R07762, EC 2.3.1.179). Catalysed by 3-oxoacyl-[acyl-carrier-protein] synthase II: fabF.
3-Oxostearoyl-[acp] <=> (3R)-3-Hydroxyoctadecanoyl-[acyl-carrier protein]. 3-Oxostearoyl-[acp] + NADPH + H+ <=> (3R)-3-Hydroxyoctadecanoyl-[acyl-carrier protein] + NADP+ (R07763, EC 1.1.1.100). Catalysed by 3-oxoacyl-[acyl-carrier protein] reductase: fabG.
Long-chain fatty acid => Long-chain acyl-CoA. ATP + Long-chain fatty acid + CoA <=> AMP + Diphosphate + Long-chain acyl-CoA (R00390, EC 6.2.1.3). Catalysed by long-chain-fatty-acid---CoA ligase: HX448_06740, HX448_06755.

The pathway described above: Fatty acid biosynthesis - Dehalogenimonas etheniformans
KEGG pathway deth00061
Class: Metabolism > Lipid metabolism

Modules complete in this genome
beta-Oxidation, acyl-CoA synthesis (M00086)
